Glutamine biosynthesis in Thiomicrospira cyclica ALM1

Genome GCF_000214825.1 (Gammaproteobacteria); 6 of 6 orthologous groups present.

- GdhA, Glutamate dehydrogenase (COG0334; EC 1.4.1.2;EC 1.4.1.4): THICY_RS01295 (WP_013834813.1, 449 aa)
- GlnA, Glutamine synthetase (COG0174; EC 6.3.1.2): THICY_RS06480 (WP_013835817.1, 468 aa)
- GltB1, Glutamate synthase domain 1 (COG0067; EC 1.4.1.13): THICY_RS01290 (WP_013834812.1, 1491 aa)
- GltB2, Glutamate synthase domain 2 (COG0069; EC 1.4.1.13): THICY_RS01290 (WP_013834812.1, 1491 aa)
- GltB3, Glutamate synthase domain 3 (COG0070; EC 1.4.1.13): THICY_RS01290 (WP_013834812.1, 1491 aa)
- GltD, NADPH-dependent glutamate synthase small chain (COG0493; EC 1.4.1.13): THICY_RS01285 (WP_013834811.1, 469 aa)
